# Chloroalkane and chloroalkene degradation - Corynebacterium rouxii
KEGG pathway crf00625
Organism: Corynebacterium rouxii (Prokaryotes > Bacteria > Actinomycetota > Corynebacterium)
Projected from a reference pathway through KEGG orthologs, so not all of it need apply to this organism.
Only part of this genome's gene assignments is listed here.
Class: Metabolism > Xenobiotics biodegradation and metabolism

Reactions:
* trans-3-Chloro-2-propene-1-ol => trans-3-Chloroallyl aldehyde. trans-3-Chloro-2-propene-1-ol + NAD+ <=> trans-3-Chloroallyl aldehyde + NADH + H+ (R05233, EC 1.1.1.1). Catalysed by alcohol dehydrogenase, propanol-preferring: FRC0190_02148.
* cis-3-Chloro-2-propene-1-ol => cis-3-Chloroallyl aldehyde. cis-3-Chloro-2-propene-1-ol + NAD+ <=> cis-3-Chloroallyl aldehyde + NADH + H+ (R05234, EC 1.1.1.1). Catalysed by alcohol dehydrogenase, propanol-preferring: FRC0190_02148.
